L-glutamate biosynthesis via GLT pathway in Phialocephala subalpina

Class: Amino-acid biosynthesis. Proteins placed by automatic annotation (unreviewed entries).

Sub-pathway: L-glutamate from 2-oxoglutarate and L-glutamine (NAD(+) route)
Step 1 of 1: glutamate synthase (NADH) (EC 1.4.1.14). Genes: PAC_03733 (A0A1L7WM42)
  2 L-glutamate + NAD(+) = L-glutamine + 2-oxoglutarate + NADH + H(+) [RHEA:13753]
